Thhalv10010019m.g targets
Eutrema salsugineum, PlantRegMap

Method: promoter motif matches that lie in conserved elements or pass the FunTFBS conservation filter

Targets with a functional binding site (FunTFBS) (13):
Thhalv10004199m.g Thhalv10015188m.g Thhalv10022687m.g Thhalv10009605m.g Thhalv10023142m.g Thhalv10011973m.g Thhalv10027888m.g Thhalv10010220m.g Thhalv10001101m.g Thhalv10007464m.g Thhalv10011692m.g Thhalv10022228m.g Thhalv10015046m.g

Targets with a motif in a conserved element (82):
Thhalv10001036m.g, Thhalv10001059m.g, Thhalv10001981m.g, Thhalv10003110m.g, Thhalv10004313m.g, Thhalv10004546m.g, Thhalv10004607m.g, Thhalv10005897m.g, Thhalv10006115m.g, Thhalv10006958m.g, Thhalv10007629m.g, Thhalv10007920m.g, Thhalv10008323m.g, Thhalv10008405m.g, Thhalv10008517m.g, Thhalv10008530m.g, Thhalv10008780m.g, Thhalv10008937m.g, Thhalv10009206m.g, Thhalv10009217m.g, Thhalv10009923m.g, Thhalv10010334m.g, Thhalv10010576m.g, Thhalv10010960m.g, Thhalv10010993m.g,
Thhalv10011094m.g, Thhalv10011872m.g, Thhalv10011964m.g, Thhalv10012694m.g, Thhalv10013122m.g, Thhalv10013265m.g, Thhalv10013736m.g, Thhalv10014590m.g, Thhalv10014715m.g, Thhalv10014774m.g, Thhalv10015102m.g, Thhalv10015324m.g, Thhalv10016195m.g, Thhalv10016287m.g, Thhalv10016414m.g, Thhalv10016495m.g, Thhalv10016518m.g, Thhalv10016580m.g, Thhalv10016715m.g, Thhalv10017215m.g, Thhalv10017659m.g, Thhalv10017772m.g, Thhalv10017816m.g, Thhalv10018033m.g, Thhalv10018061m.g,
Thhalv10018081m.g, Thhalv10018677m.g, Thhalv10018758m.g, Thhalv10020041m.g, Thhalv10020078m.g, Thhalv10020857m.g, Thhalv10021466m.g, Thhalv10021555m.g, Thhalv10021925m.g, Thhalv10022170m.g, Thhalv10022396m.g, Thhalv10022784m.g, Thhalv10023624m.g, Thhalv10024000m.g, Thhalv10024206m.g, Thhalv10024335m.g, Thhalv10024415m.g, Thhalv10024647m.g, Thhalv10024756m.g, Thhalv10024909m.g, Thhalv10025039m.g, Thhalv10025336m.g, Thhalv10025664m.g, Thhalv10026452m.g, Thhalv10027257m.g,
Thhalv10027906m.g, Thhalv10027964m.g, Thhalv10028162m.g, Thhalv10028197m.g, Thhalv10028839m.g, Thhalv10029085m.g, Thhalv10029175m.g
